Pathway: Cationic antimicrobial peptide (CAMP) resistance - Corynebacterium simulans
KEGG pathway csp01503
Organism: Corynebacterium simulans (Prokaryotes > Bacteria > Actinomycetota > Corynebacterium)
Genes are placed on KEGG's reference pathway by orthology. The organism may not use every step.
Class: Human Diseases > Drug resistance: antimicrobial

## Genes
WM42_1449: putative peptidoglycan binding domain protein [K01448; EC 3.5.1.28]
WM42_1411: cyclophilin type peptidyl-prolyl cis-trans isomerase/CLD family protein [K03767; EC 5.2.1.8]
WM42_0259: hypothetical protein [K14205; EC 2.3.2.3]
